Organism: Ilyobacter polytropus DSM 2926, genome GCF_000165505.1 (Fusobacteriota); 6 of 8 orthologous groups of one pathway present.

- PlsC, 1-acyl-sn-glycerol-3-phosphate acyltransferase (COG0204; EC 2.3.1.51): ILYOP_RS00810 (WP_013386611.1, 243 aa), ILYOP_RS11035 (WP_013388595.1, 827 aa), ILYOP_RS11040 (WP_013388596.1, 819 aa)
  a 1-acyl-sn-glycero-3-phosphate + an acyl-CoA = a 1,2-diacyl-sn-glycero-3-phosphate + CoA
- CdsA, CDP-diglyceride synthetase (COG0575; EC 2.7.7.41): ILYOP_RS08935 (WP_013388207.1, 274 aa)
  a 1,2-diacyl-sn-glycero-3-phosphate + CTP + H(+) = a CDP-1,2-diacyl-sn-glycerol + diphosphate
- Cls, Phosphatidylserine/phosphatidylglycerophosphate/cardiolipin synthase (COG1502; EC 2.7.8.8): ILYOP_RS12935 (WP_013388950.1, 482 aa), ILYOP_RS13525 (WP_013389062.1, 464 aa)
  a CDP-1,2-diacyl-sn-glycerol + L-serine = a 1,2-diacyl-sn-glycero-3-phospho-L-serine + CMP + H(+)
- Psd, Phosphatidylserine decarboxylase (COG0688; EC 4.1.1.65): ILYOP_RS14355 (WP_013389204.1, 300 aa)
  a 1,2-diacyl-sn-glycero-3-phospho-L-serine + H(+) = a 1,2-diacyl-sn-glycero-3-phosphoethanolamine + CO2
- PgsA, Phosphatidylglycerophosphate synthase (COG0558; EC 2.7.8.5): ILYOP_RS04230 (WP_013387285.1, 205 aa), ILYOP_RS06465 (WP_013387731.1, 177 aa), ILYOP_RS14125 (WP_013389173.1, 193 aa)
  a CDP-1,2-diacyl-sn-glycerol + sn-glycerol 3-phosphate = a 1,2-diacyl-sn-glycero-3-phospho-(1'-sn-glycero-3'-phosphate) + CMP + H(+)
- PgpA, Phosphatidylglycerophosphatase A (COG1267; EC 3.1.3.27): ILYOP_RS01175 (WP_013386675.1, 165 aa)
  a 1,2-diacyl-sn-glycero-3-phospho-(1'-sn-glycero-3'-phosphate) + H2O = a 1,2-diacyl-sn-glycero-3-phospho-(1'-sn-glycerol) + phosphate
Not found in this genome: PlsB (COG2937), PgpB (COG0671)

Pathway or system: Phospholipid biosynthesis.
